Generic Transcription Pathway

Organism: Gallus gallus
Source: Reactome R-GGA-212436; GO: regulation of transcription initiation by RNA polymerase II (GO:0060260)

Inferred computationally, by protein orthology, from the curated human pathway; names of forms and residue numbers follow that pathway's proteins.

Parent pathway: RNA Polymerase II Transcription
Child pathways:
- Notch-HLH transcription pathway
- Nuclear Receptor transcription pathway
- Transcriptional regulation by the AP-2 (TFAP2) family of transcription factors
- Transcriptional Regulation by E2F6
- Transcriptional Regulation by TP53
- Transcriptional regulation by RUNX2
- Transcriptional regulation by RUNX3
- YAP1- and WWTR1 (TAZ)-stimulated gene expression
- Transcriptional activity of SMAD2/SMAD3:SMAD4 heterotrimer
- Transcriptional regulation by RUNX1
- FOXO-mediated transcription

Evidence (PubMed): 15896744, 15680973, 12023297, 10235266, 16429119, 14744435, 15680972, 15690163, 16719718, 15175151, 14986688, 16751179, 16921404, 11861166, 11395415

Steps:

Step 1: KRAB-ZNF / KAP Interaction
Reaction: KRAB-ZNF + TRIM28 → KRAB-ZNF / KAP Complex
Location: nucleoplasm
Where:
  KRAB-ZNF = any of LOC100859084(1-682), ZNFY1(1-573), Homologues of ZNF100, Homologues of ZNF114, Homologues of ZNF141, Homologues of ZNF157, Homologues of ZNF160, Homologues of ZKSCAN7, Homologues of ZNF175, Homologues of ZNF18, ZKSCAN7(1-692), Homologues of ZNF189, Homologues of ZNF195, Homologues of ZNF2, ZNF648, A0A8V0X7E2(1-554), Homologues of ZNF320, Homologues of ZNF708, Homologues of ZNF92, Homologues of ZKSCAN5, A0A8V1ADL2, A0A8V0X7E2(1-459), Homologues of ZNF233, Homologues of ZNF235, Homologues of ZNF253, Homologues of ZNF254, Homologues of ZNF257, Homologues of ZNF26, Homologues of ZNF263, Homologues of ZNF264, Homologues of ZNF273, Homologues of ZNF28, Homologues of ZNF282, Homologues of ZNF285, Homologues of ZNF286A, Homologues of ZNF302, Homologues of ZNF317, Homologues of ZNF460, Homologues of ZNF331, Homologues of ZNF350, Homologues of ZNF354A, Homologues of ZNF354B, Homologues of ZNF354C, Homologues of ZNF382, A0A8V0ZS31(1-475), LOC107052489, Homologues of ZNF41, Homologues of ZNF415, Homologues of ZNF429, Homologues of ZNF430, Homologues of ZNF431, Homologues of ZNF432, Homologues of ZNF454, Homologues of ZNF479, Homologues of ZNF480, ZNF624, Homologues of ZNF492, A0A8V0X7E2(1-544), Homologues of ZNF506, Homologues of ZNF514, Homologues of ZNF519, Homologues of ZNF528, Homologues of ZNF543, Homologues of ZNF562, A0A8V1A352(1-647), ZNFY4(1-364), Homologues of ZNF595, LOC112531072, Homologues of ZNF605, Homologues of ZNF610, Homologues of ZNF611, LOC100857850(1-617), Homologues of ZNF616, Homologues of ZNF624, Homologues of ZNF626, Homologues of ZNF649, A0A8V1A352(1-315), Homologues of ZNF701, ZNF703, ZNF704, ZNF706, A0A8V0ZS31(1-371), LOC107049095, Homologues of ZNF713, Homologues of ZNF714, Homologues of ZNF716, Homologues of ZNF718, A0A8V0ZS31(1-331), A0A8V0ZS31(1-426), Homologues of ZNF664, A0A8V0X880(1-678), Homologues of KRBOX4, ZNF76, Homologues of ZNF675, Homologues of ZNF676, Homologues of ZNF678, Homologues of ZNF679, Homologues of ZNF680, Homologues of ZNF681, Homologues of ZNF682, Homologues of ZNF688, Homologues of ZNF689, Homologues of ZNF747, Homologues of ZNF738, Homologues of ZNF720, Homologues of ZNF724P, Homologues of ZNF726P1, Homologues of ZNF730, Homologues of ZNF735, Homologues of ZNF726, Homologues of ZNF732, Homologues of ZNF736, Homologues of ZNF737, Homologues of ZNF74, ZNF804B, ZNF839, Homologues of ZNF860, ZNF750, ZNF770, Homologues of ZNF775, Homologues of ZNF777, Homologues of ZNF761
  Homologues of ZNF100 = any of ZNFY2(1-542), LOC121107768(1-542), LOC112531075(1-542), LOC121107767(1-542)
  Homologues of ZNF114 = any of ZNFY2(1-417), LOC121107768(1-417), LOC112531075(1-417), LOC121107767(1-417)
  Homologues of ZNF141 = any of ZNFY2(1-474), LOC121107768(1-474), LOC112531075(1-474), LOC121107767(1-474)
  Homologues of ZNF157 = any of ZNF628(1-506), BCL6(1-506)
  Homologues of ZNF160 = any of ZNF160 (LOC101747670), LOC112531026(1-818), LOC121112239(1-818), A0A8V0X880(1-818)
  Homologues of ZKSCAN7 = any of A0A8V0X4E8(1-754), A0A8V0X9L6(1-754)
  Homologues of ZNF175 = any of ZNF628(1-711), BCL6(1-711)
  Homologues of ZNF18 = any of LOC121107769(1-549), A0A8V0X551(1-549), LOC121108664(1-549)
  Homologues of ZNF189 = any of ZNF189 (LOC101747670), LOC112531026(1-626), LOC121112239(1-626), A0A8V0X880(1-626)
  Homologues of ZNF195 = any of ZNFY2(1-629), LOC121107768(1-629), LOC112531075(1-629), LOC121107767(1-629)
  Homologues of ZNF2 = any of ZNF628(1-425), BCL6(1-425)
  Homologues of ZNF320 = any of ZNF320 (LOC101747670), LOC112531026(1-509), LOC121112239(1-509), A0A8V0X880(1-509)
  Homologues of ZNF708 = any of A0A8V0WZT7(1-563), A0A8V0X0F5(1-563), LOC121107783(1-563), A0A8V0X3C2(1-563), LOC121108662(1-563), ZNF7L(1-563), A0A8V0X7W3(1-563), A0A8V0X8N2(1-563), LOC769660(1-563), ZNFY4(1-563), ZNF708 (RCJMB04_16h6)
  Homologues of ZNF92 = any of ZNFY2(1-586), LOC121107768(1-586), LOC112531075(1-586), LOC121107767(1-586)
  Homologues of ZKSCAN5 = any of ZKSCAN5 (LOC101747670), LOC112531026(1-839), LOC121112239(1-839), A0A8V0X880(1-839)
  Homologues of ZNF233 = any of LOC100859084(1-670), ZNFB1(1-670)
  Homologues of ZNF235 = any of LOC100859084(1-738), ZNFB1(1-738)
  Homologues of ZNF253 = any of ZNFY2(1-499), LOC121107768(1-499), LOC112531075(1-499), LOC121107767(1-499)
  Homologues of ZNF254 = any of ZNF254 (LOC101747670), LOC112531026(1-659), LOC121112239(1-659), A0A8V0X880(1-659)
  Homologues of ZNF257 = any of ZNFY2(1-563), LOC121107768(1-563), LOC112531075(1-563), LOC121107767(1-563)
  Homologues of ZNF26 = any of ZNF628(1-533), BCL6(1-533)
  Homologues of ZNF263 = any of LOC121107769(1-683), A0A8V0X551(1-683), LOC121108664(1-683)
  Homologues of ZNF264 = any of A0A8V0X4E8(1-627), A0A8V0X9L6(1-627)
  Homologues of ZNF273 = any of ZNFY2(1-569), LOC121107768(1-569), LOC112531075(1-569), LOC121107767(1-569)
  Homologues of ZNF28 = any of ZNF28 (LOC101747670), LOC112531026(1-718), LOC121112239(1-718), A0A8V0X880(1-718)
  Homologues of ZNF282 = any of ZNF767, ZNF212
  Homologues of ZNF285 = any of LOC100859084(1-590), ZNFB1(1-590)
  Homologues of ZNF286A = any of A0A8V0X4E8(1-521), A0A8V0X9L6(1-521)
  Homologues of ZNF302 = any of A0A8V0X4E8(1-478), A0A8V0X9L6(1-478)
  Homologues of ZNF317 = any of ZNF317 (LOC101747670), LOC112531026(1-595), LOC121112239(1-595), A0A8V0X880(1-595)
  Homologues of ZNF460 = any of ZNFY2(1-562), LOC121107768(1-562), LOC112531075(1-562), LOC121107767(1-562)
  Homologues of ZNF331 = any of ZNFY2(1-463), LOC121107768(1-463), LOC112531075(1-463), LOC121107767(1-463)
  Homologues of ZNF350 = any of LOC100857850(1-532), LOC121108667(1-532)
  Homologues of ZNF354A = any of A0A8V0X4E8(1-605), A0A8V0X9L6(1-605)
  Homologues of ZNF354B = any of A0A8V0X4E8(1-612), A0A8V0X9L6(1-612)
  Homologues of ZNF354C = any of ZNF354C (LOC101747670), LOC112531026(1-554), LOC121112239(1-554), A0A8V0X880(1-554)
  Homologues of ZNF382 = any of LOC100857850(1-550), LOC121108667(1-550)
  Homologues of ZNF41 = any of ZNF628(1-821), BCL6(1-821)
  Homologues of ZNF415 = any of ZNF415 (LOC101747670), LOC112531026(1-603), LOC121112239(1-603), A0A8V0X880(1-603)
  Homologues of ZNF429 = any of ZNF429 (LOC101747670), LOC112531026(1-674), LOC121112239(1-674), A0A8V0X880(1-674)
  Homologues of ZNF430 = any of ZNFY2(1-570), LOC121107768(1-570), LOC112531075(1-570), LOC121107767(1-570)
  Homologues of ZNF431 = any of ZNFY2(1-576), LOC121107768(1-576), LOC112531075(1-576), LOC121107767(1-576)
  Homologues of ZNF432 = any of ZNF628(1-652), BCL6(1-652)
  Homologues of ZNF454 = any of ZNF454 (LOC101747670), LOC112531026(1-522), LOC121112239(1-522), A0A8V0X880(1-522)
  Homologues of ZNF479 = any of ZNFY2(1-524), LOC121107768(1-524), LOC112531075(1-524), LOC121107767(1-524)
  Homologues of ZNF480 = any of ZNF480 (LOC101747670), LOC112531026(1-535), LOC121112239(1-535), A0A8V0X880(1-535)
  Homologues of ZNF492 = any of ZNFY2(1-531), LOC121107768(1-531), LOC112531075(1-531), LOC121107767(1-531)
  Homologues of ZNF506 = any of ZNFY2(1-444), LOC121107768(1-444), LOC112531075(1-444), LOC121107767(1-444)
  Homologues of ZNF514 = any of ZNF514 (LOC101747670), LOC112531026(1-400), LOC121112239(1-400), A0A8V0X880(1-400)
  Homologues of ZNF519 = any of ZNFY2(1-540), LOC121107768(1-540), LOC112531075(1-540), LOC121107767(1-540)
  Homologues of ZNF528 = any of ZNF528 (LOC101747670), LOC112531026(1-628), LOC121112239(1-628), A0A8V0X880(1-628)
  Homologues of ZNF543 = any of A0A8V0X4E8(1-600), A0A8V0X9L6(1-600)
  Homologues of ZNF562 = any of ZNFY2(1-426), LOC121107768(1-426), LOC112531075(1-426), LOC121107767(1-426)
  Homologues of ZNF595 = any of ZNF595 (LOC101747670), LOC112531026(1-648), LOC121112239(1-648), A0A8V0X880(1-648)
  Homologues of ZNF605 = any of ZNF628(1-641), BCL6(1-641)
  Homologues of ZNF610 = any of ZNF610 (LOC101747670), LOC112531026(1-462), LOC121112239(1-462), A0A8V0X880(1-462)
  Homologues of ZNF611 = any of ZNF611 (LOC101747670), LOC112531026(1-705), LOC121112239(1-705), A0A8V0X880(1-705)
  Homologues of ZNF616 = any of ZNF616 (LOC101747670), LOC112531026(1-781), LOC121112239(1-781), A0A8V0X880(1-781)
  Homologues of ZNF624 = any of ZNF624 (LOC101747670), LOC112531026(1-865), LOC121112239(1-865), A0A8V0X880(1-865)
  Homologues of ZNF626 = any of ZNFY2(1-528), LOC121107768(1-528), LOC112531075(1-528), LOC121107767(1-528)
  Homologues of ZNF649 = any of LOC100857850(1-505), LOC121108667(1-505)
  Homologues of ZNF701 = any of ZNF701 (LOC101747670), LOC112531026(1-531), LOC121112239(1-531), A0A8V0X880(1-531)
  Homologues of ZNF713 = any of ZNFY2(1-443), LOC121107768(1-443), LOC112531075(1-443), LOC121107767(1-443)
  Homologues of ZNF714 = any of ZNFY2(1-554), LOC121107768(1-554), LOC112531075(1-554), LOC121107767(1-554)
  Homologues of ZNF716 = any of ZNFY2(1-495), LOC121107768(1-495), LOC112531075(1-495), LOC121107767(1-495)
  Homologues of ZNF718 = any of ZNFY2(1-478), LOC121107768(1-478), LOC112531075(1-478), LOC121107767(1-478)
  Homologues of ZNF664 = any of ZNFY2(1-261), LOC121107768(1-261), LOC112531075(1-261), LOC121107767(1-261)
  Homologues of KRBOX4 = any of A0A8V0WZT7(1-171), A0A8V0X0F5(1-171), LOC121107783(1-171), A0A8V0X3C2(1-171), LOC121108662(1-171), ZNF7L(1-171), A0A8V0X7W3(1-171), A0A8V0X8N2(1-171), LOC769660(1-171), ZNFY4(1-171), KRBOX4 (RCJMB04_16h6)
  Homologues of ZNF675 = any of ZNFY2(1-568), LOC121107768(1-568), LOC112531075(1-568), LOC121107767(1-568)
  Homologues of ZNF676 = any of ZNFY2(1-588), LOC121107768(1-588), LOC112531075(1-588), LOC121107767(1-588)
  Homologues of ZNF678 = any of ZNFY2(1-525), LOC121107768(1-525), LOC112531075(1-525), LOC121107767(1-525)
  Homologues of ZNF679 = any of ZNFY2(1-411), LOC121107768(1-411), LOC112531075(1-411), LOC121107767(1-411)
  Homologues of ZNF680 = any of ZNFY2(1-530), LOC121107768(1-530), LOC112531075(1-530), LOC121107767(1-530)
  Homologues of ZNF681 = any of ZNF681 (LOC101747670), LOC112531026(1-645), LOC121112239(1-645), A0A8V0X880(1-645)
  Homologues of ZNF682 = any of ZNFY2(1-498), LOC121107768(1-498), LOC112531075(1-498), LOC121107767(1-498)
  Homologues of ZNF688 = any of A0A8V0WZT7(1-276), A0A8V0X0F5(1-276), LOC121107783(1-276), A0A8V0X3C2(1-276), LOC121108662(1-276), ZNF7L(1-276), A0A8V0X7W3(1-276), A0A8V0X8N2(1-276), LOC769660(1-276), ZNFY4(1-276), ZNF688 (RCJMB04_16h6)
  Homologues of ZNF689 = any of ZNF689 (LOC101747670), LOC112531026(1-500), LOC121112239(1-500), A0A8V0X880(1-500)
  Homologues of ZNF747 = any of A0A8V0WZT7(1-330), A0A8V0X0F5(1-330), LOC121107783(1-330), A0A8V0X3C2(1-330), LOC121108662(1-330), ZNF7L(1-330), A0A8V0X7W3(1-330), A0A8V0X8N2(1-330), LOC769660(1-330), ZNFY4(1-330), ZNF747 (RCJMB04_16h6)
  Homologues of ZNF738 = any of A0A8V0WZT7(1-375), A0A8V0X0F5(1-375), LOC121107783(1-375), A0A8V0X3C2(1-375), LOC121108662(1-375), ZNF7L(1-375), A0A8V0X7W3(1-375), A0A8V0X8N2(1-375), LOC769660(1-375), ZNFY4(1-375), ZNF738 (RCJMB04_16h6)
  Homologues of ZNF720 = any of A0A8V0WZT7(1-126), A0A8V0X0F5(1-126), LOC121107783(1-126), A0A8V0X3C2(1-126), LOC121108662(1-126), ZNF7L(1-126), A0A8V0X7W3(1-126), A0A8V0X8N2(1-126), LOC769660(1-126), ZNFY4(1-126), ZNF720 (RCJMB04_16h6)
  Homologues of ZNF724P = any of ZNFY2(1-619), LOC121107768(1-619), LOC112531075(1-619), LOC121107767(1-619)
  Homologues of ZNF726P1 = any of ZNF726P1 (LOC101747670), LOC112531026(1-193), LOC121112239(1-193), A0A8V0X880(1-193)
  Homologues of ZNF730 = any of ZNFY2(1-503), LOC121107768(1-503), LOC112531075(1-503), LOC121107767(1-503)
  Homologues of ZNF735 = any of ZNFY2(1-412), LOC121107768(1-412), LOC112531075(1-412), LOC121107767(1-412)
  Homologues of ZNF726 = any of A0A8V0WZT7(1-616), A0A8V0X0F5(1-616), LOC121107783(1-616), A0A8V0X3C2(1-616), LOC121108662(1-616), ZNF7L(1-616), A0A8V0X7W3(1-616), A0A8V0X8N2(1-616), LOC769660(1-616), ZNFY4(1-616), ZNF726 (RCJMB04_16h6)
  Homologues of ZNF732 = any of ZNFY2(1-585), LOC121107768(1-585), LOC112531075(1-585), LOC121107767(1-585)
  Homologues of ZNF736 = any of ZNFY2(1-427), LOC121107768(1-427), LOC112531075(1-427), LOC121107767(1-427)
  Homologues of ZNF737 = any of ZNFY2(1-536), LOC121107768(1-536), LOC112531075(1-536), LOC121107767(1-536)
  Homologues of ZNF74 = any of ZNF74 (LOC101747670), LOC112531026(1-644), LOC121112239(1-644), A0A8V0X880(1-644)
  Homologues of ZNF860 = any of ZNF860 (LOC101747670), LOC112531026(1-632), LOC121112239(1-632), A0A8V0X880(1-632)
  Homologues of ZNF775 = any of ZNF775 (LOC101747670), LOC112531026(1-537), LOC121112239(1-537), A0A8V0X880(1-537)
  Homologues of ZNF777 = any of ZNF777 (LOC101747670), LOC112531026(1-831), LOC121112239(1-831), A0A8V0X880(1-831)
  Homologues of ZNF761 = any of ZNF761 (LOC101747670), LOC112531026(1-746), LOC121112239(1-746), A0A8V0X880(1-746)
  KRAB-ZNF / KAP Complex = complex of KRAB-ZNF, TRIM28
Evidence (PubMed): 20007773, 18082607, 8769649, 16606702, 14519192, 19887448, 9843507, 2023909, 8183939, 16139965, 10330177

Participating genes (sub-pathways included) (475): A0A1D5PLJ0, A0A1L1RQ94, A0A3Q3AUQ1, A0A8V0WZT7, A0A8V0X0F5, A0A8V0X3C2, A0A8V0X4E8, A0A8V0X551, A0A8V0X6G2, A0A8V0X772, A0A8V0X7E2, A0A8V0X7W3, A0A8V0X880, A0A8V0X8N2, A0A8V0X9L6, A0A8V0YLZ9, A0A8V0ZS31, A0A8V0ZUL9, A0A8V1A352, A0A8V1ADL2, ABL1, ACTL6A, ADRM1, AKT1, AR, ARID1A, ARID1B, ASH2L, ATAD2, ATM, ATP1B4, ATXN3, AURKB, AUTS2, BCL6, BMI1, BNIP3L, BRD1, BRPF1, BTG2, CBFB, CBX2, CBX3, CBX4, CBX8, CCNA1, CCNA2, CCND1, CCND2, CCND3, CCNE1, CCNE2, CCNH, CCNK, CCNT1, CCNT2, CDK1, CDK12, CDK13, CDK2, CDK6, CDK7, CDK9, CDKN1A, CDKN1B, CENPJ, CHD4, CHEK1, CHEK2, CITED2, CITED3, CNOT1, CNOT10, CNOT11, CNOT4, CNOT6, CNOT6L, CNOT7, CNOT8, CNOT9, COX1, COX4I1, COX5A, COX5B, COX6A1, COX6C, COX7A2, COX7A2L, COX7B, COX7C, CREBBP, CSNK2A1, CSNK2A2, CTDP1, CTNNB1, CTSK, CTSL, CUL1, CYC, DAX1, DAXX, DDIT4, DYRK2, E2F4, E2F5, E2F6, E2F7, E2F8, EED, EHMT1, ELF1, ELF2, ELOB, EP300, EPC1, ERCC3, ESR1, ESR2, ESRRB, ESRRG, EZH2, FOXG1, FOXO1, FOXO4, FOXO6, FOXP4, FURIN, FXR, GATA2, GATA3, GATAD2A, GATAD2B, GLS2, GPI, GPX2, GSR, GTF2F2, GTF2H1, GTF2H2, GTF2H3, GTF2H5, H2A-IX, H2AC32, H2AX, H2B-I, H2B-V, H2B-VII, H2B-VIII, H2BK1, H3-I, H3-IX, H4-I, HDAC1, HDAC10, HDAC11, HDAC2, HDAC3, HDAC4, HDAC7, HDAC8, HIPK2, HIST1H2B5L, HNF4A, HNF4G, ING2, ITCH, JMY, KAT2A, KAT2B, KAT6A, KDM5B, KMT2A, KMT2C, KMT2D, L3MBTL2, LAMTOR1, LAMTOR2, LAMTOR3, LAMTOR5, LDB1, LEF1, LIMO1, LMO2, LOC100857850, LOC100859084, LOC101747670, LOC107049095, LOC107050721, LOC107050768, LOC107052489, LOC112531026, LOC112531072, LOC112531075, LOC121107767, LOC121107768, LOC121107769, LOC121107783, LOC121108244, LOC121108662, LOC121108664, LOC121108667, LOC121108888, LOC121112239, LOC769000, LOC769660, MAML1, MAML2, MAML3, MAMLD1, MAP2K6, MAPK3, MAPKAP1, MAX, MBD3, MDM2, MDM4, MEAF6, MED1, MGA, MLST8, MNAT1, MT-CO2, MT-CO3, MTA2, MTOR, MYC, NCOR1, NCOR2, NDUFA4, NEDD4L, NEK4, NELFA, NELFE, NOTCH1, NPM1, NR0B2, NR1D2, NR1H3, NR1I3, NR2C1, NR2C2, NR2E1, NR2F1, NR2F6, NR3C1, NR3C2, NR4A1, NR4A2, NR4A3, NR5A1, NR5A2, NR6A1, NRBF2, OVALX, OVALY, PARP1, PAX5, PBRM1, PCGF2, PCGF5, PCGF6, PCNA, PDPK1, PGR, PHC1, PHC2, PHC3, PHF20, PIN1, PIP4K2A, PIP4K2B, PIP4K2C, PIP4P1, PLK2, PML, PNR, POLR2B, POLR2C, POLR2D, POLR2E, POLR2F, POLR2H, POLR2I, POLR2L, PPARA, PPARD, PPARG, PPM1A, PPM1D, PPP1R13B, PRDX1, PRKAA1, PRKAB1, PRKAB2, PRKAG1, PRKAG2, PRKAG3, PRR5, PSMA1, PSMA2, PSMA5, PSMA6, PSMA7, PSMB1, PSMB4, PSMC1, PSMC3, PSMC5, PSMC6, PSMD1, PSMD11, PSMD12, PSMD13, PSMD14, PSMD2, PSMD3, PSMD6, PSMD7, PSMD8, PTPN11, RARA, RARB, RBBP4, RBL1, RBM14, RBPJ, RBX1, RCJMB04_10j11, RCJMB04_15n2, RCJMB04_16h6, RCJMB04_20c2, RCJMB04_24d13, RCJMB04_27k21, RCJMB04_2j13, RCJMB04_4i19, RCJMB04_5a13, RCJMB04_5l5, RCJMB04_6b22, RICTOR, RNF111, RNF2, RORA, RORB, RORC, RPS27A, RPTOR, RRAGA, RRAGD, RUNX1, RUNX2, RUNX3, RXRA, RXRG, RYBP, SCMH1, SERPINB14, SERPINB14B, SESN1, SESN2, SESN3, SETD1A, SFN, SGK1, SIN3A, SIN3B, SKI, SKIL, SKP2, SLC38A9, SMAD1, SMAD2, SMAD3, SMAD4, SMAD7, SMARCA2, SMARCA4, SMARCB1, SMARCC1, SMARCC2, SMARCD1, SMARCD2, SMARCD3, SMARCE1, SMURF1, SMURF2, SNW1, SOX9, SP1, SRC, SSRP1, STEAP3, STUB1, SUMO1, SUPT4H1, SUPT5H, SUZ12, TAL1, TBL1XR1, TBLX1, TBX5, TCEA1, TCF12, TCF3, TCF7, TCF7L1, TCF7L2, TEAD1, TEAD3, TEAD4, TFAP2A, TFAP2B, TFAP2C, TFAP2D, TFAP2E, TFDP2, TFDP3, TGIF1, TGIF2, THRA, THRB, TIGAR, TNKS1BP1, TP53BP2, TP53I3, TP63, TP73, TRIM28, TRIM33, TSC1, TSC2, TXN, TXNRD1, UBA52, UBE2D1, UBE2D3, UBE2I, USP2, USP7, USP9, VDR, WDR5B, WWOX, WWTR1, YAF2, YAP1, YEATS4, YWHAB, YWHAE, YWHAG, YWHAH, YWHAQ, YWHAZ, ZFHX3, ZFPM1, ZKSCAN7, ZNF212, ZNF624, ZNF628, ZNF648, ZNF703, ZNF704, ZNF706, ZNF750, ZNF76, ZNF767, ZNF770, ZNF7L, ZNF804B, ZNF839, ZNFB1, ZNFY1, ZNFY2, ZNFY4, cpsmb7, gadd45